Organism: Magnolia biondii
Source: MapMan bin assignment (PLAZA 5.0)

Genes assigned to this bin (1):
- MBI15_g03382_MAGBIO

MapMan bin: Protein translocation > chloroplast > outer envelope TOC translocation system > regulatory kinase (KOG1)
Identifier: 23.1.2.6
Parent bin: Protein translocation > chloroplast > outer envelope TOC translocation system
